Inorganic Ion Transport and Metabolism in Flagellimonas eckloniae DOKDO 007
Subsystem of EMBL GEMs Flagellimonas eckloniae DOKDO 007, a genome-scale metabolic model of Flagellimonas eckloniae DOKDO 007. It holds 29 reactions and 12 genes.
The model file names no subsystems; reactions are grouped by the subsystem or pathway that their identifiers have in BiGG, VMH, KEGG or MetaCyc, so a group may be only a fragment of its pathway.

- 2 Aerobactin + Reduced riboflavin -> 2 Aerobactin minus Fe3 + 2 Fe2+ + 2 H+ + Riboflavin in the cytosol. Aerobactin reductase, no gene assigned.
- Aerobactin minus Fe3 [cytosol] + H+ [periplasm] -> H+ [cytosol] + Aerobactin minus Fe3 [periplasm]. Aerobactin secretion (to periplasm), no gene assigned.
- Calcium [cytosol] + Sodium [periplasm] <-> Sodium [cytosol] + Calcium [periplasm]. Calcium / sodium antiporter (1:1), encoded by WP_055397498.1.
- Cadmium [periplasm] -> Cadmium [cytosol]. Cadmium (+2) transport in via permease (no H+), encoded by WP_055395312.1.
- H+ [cytosol] + 2 Chloride [periplasm] -> 2 Chloride [cytosol] + H+ [periplasm]. Chloride transport out via proton antiport (2:1) (periplasm), encoded by WP_055395342.1.
- Co2+ [periplasm] -> Co2+ [cytosol]. Cobalt transport in via permease (no H+), encoded by WP_055395312.1.
- Cu2+ [periplasm] -> Cu2+ [cytosol]. Copper transport in via permease (no H+), encoded by WP_055395312.1.
- Reduced FMN + Isethionic acid + O2 -> FMN + Glycolaldehyde + H+ + H2O + Sulfite in the cytosol. FMNH2-dependent monooxygenase (EC 1.14.14.5), encoded by WP_055396553.1.
- Reduced FMN + Methanesulfonate + O2 -> Formaldehyde + FMN + H+ + H2O + Sulfite in the cytosol. FMNH2-dependent monooxygenase (methanesulfonate) (EC 1.14.14.5), encoded by WP_055396553.1.
- Ethanesulfonate + Reduced FMN + O2 -> Acetaldehyde + FMN + H+ + H2O + Sulfite in the cytosol. FMNH2-dependent monooxygenase (ethanesulfonate), encoded by WP_055396553.1.
- Butanesulfonate + Reduced FMN + O2 -> Butanal + FMN + H+ + H2O + Sulfite in the cytosol. FMNH2-dependent monooxygenase (butanesulfonate) (EC 1.14.14.5), encoded by WP_055396553.1.
- Reduced FMN + O2 + Sulfoacetate -> FMN + Glyoxylate + H+ + H2O + Sulfite in the cytosol. FMNH2-dependent monooxygenase (sulfoacetate), encoded by WP_055396553.1.
- ATP [cytosol] + H2O [cytosol] + Fe2+ [periplasm] -> ADP [cytosol] + Fe2+ [cytosol] + H+ [cytosol] + Phosphate [cytosol]. Iron (II) transport via ABC system (periplasm), encoded by WP_055395121.1 or WP_055395279.1 or WP_055396790.1.
- Fe2+ [periplasm] -> Fe2+ [cytosol]. Iron (+2) transport in via permease (no H+), encoded by WP_055395312.1.
- ATP [cytosol] + H2O [cytosol] + Fe-enterobactin [periplasm] -> ADP [cytosol] + Fe-enterobactin [cytosol] + H+ [cytosol] + Phosphate [cytosol]. Fe-enterobactin transport via ABC system (periplasm) (EC 3.6.3.34), no gene assigned.
- 2 Fe-enterobactin + Reduced riboflavin -> 2 Enterochelin + 2 Fe2+ + 2 H+ + Riboflavin in the cytosol. Fe-enterobactin reduction (Fe(III)-unloading), no gene assigned.
- Enterochelin [periplasm] + H+ [periplasm] -> H+ [cytosol] + Enterochelin [extracellular space]. Enterochelin transport (secretion periplasm), encoded by WP_055392165.1.
- Mn2+ [periplasm] -> Mn2+ [cytosol]. Manganese transport in via permease (no H+), encoded by WP_055395312.1.
- Sodium [cytosol] + H+ [periplasm] -> H+ [cytosol] + Sodium [periplasm]. Sodium transport out via proton antiport (cytoplasm to periplasm), encoded by WP_055392112.1 or WP_055395922.1.
- Ammonium [periplasm] <-> Ammonium [cytosol]. Ammonia reversible transport (periplasm), spontaneous (no gene).
- Nickel [cytosol] + H+ [periplasm] -> H+ [cytosol] + Nickel [periplasm]. Nickle (Ni+2) transport out via proton antiport (periplasm), no gene assigned.
- O2 [periplasm] <-> O2 [cytosol]. O2 transport via diffusion (periplasm), spontaneous (no gene).
- ATP [cytosol] + H2O [cytosol] + Salmochelin-S4-Fe-III [periplasm] -> ADP [cytosol] + H+ [cytosol] + Phosphate [cytosol] + Salmochelin-S4-Fe-III [cytosol]. Salmochelin S4 Fe III transport via ABC system periplasm, no gene assigned.
- Reduced riboflavin + 2 Salmochelin-S4-Fe-III -> 2 Fe2+ + 2 H+ + Riboflavin + 2 Salmochelin-S4 in the cytosol. Salmochelin S4 Fe III reduction Fe III unloading, no gene assigned.
- H+ [periplasm] + Salmochelin-S4 [periplasm] -> H+ [cytosol] + Salmochelin-S4 [extracellular space]. Salmochelin S4 transport secretion periplasm, no gene assigned.
- H+ [periplasm] + Sulfate [periplasm] -> H+ [cytosol] + Sulfate [cytosol]. Sulfate transport in via proton symport (periplasm to cytoplasm), no gene assigned.
- Zinc [periplasm] -> Zinc [cytosol]. Zinc transport in via permease (no H+), encoded by WP_055395312.1.
- H+ [periplasm] + Potassium [periplasm] -> H+ [cytosol] + Potassium [cytosol]. Potassium transport in via proton symport (periplasm), encoded by WP_055393652.1 or WP_055393848.1.
- Potassium [cytosol] + H+ [periplasm] -> H+ [cytosol] + Potassium [periplasm]. Potassium transport out via proton antiport (periplasm), encoded by WP_055392112.1.